MapMan bin: Lipid metabolism > fatty acid synthesis > plastidial Type II fatty acid synthase (ptFAS) system > ketoacyl-ACP reductase
Species: Cyanidioschyzon merolae
Database: MapMan bin assignment (Mercator4 X4, Ensembl Plants 39)
Identifier: 5.1.5.4
Parent bin: Lipid metabolism > fatty acid synthesis > plastidial Type II fatty acid synthase (ptFAS) system

Genes assigned to this bin (1):
- CYME_CMS393C (chloroplast 3-oxoacyl-[acyl-carrier protein] reductase orecursor)
